Chromatin organisation > post-translational histone modification > histone acetylation > NuA4 histone acetyltransferase complex > module shared with NuA4/SWR1 complexes > component YAF9
Marchantia polymorpha, MapMan bin assignment (MapMan store resource 538)

Identifier: 12.3.2.1.5.2
Parent bin: Chromatin organisation > post-translational histone modification > histone acetylation > NuA4 histone acetyltransferase complex > module shared with NuA4/SWR1 complexes

Genes assigned to this bin (1):
- mapoly0169s0015
